Organism: Indicator maculatus. Proteins placed by automatic annotation (unreviewed entries).

Sub-pathway: protein N(6)-(lipoyl)lysine from lipoate
Step 2 of 2: lipoyl amidotransferase (EC 2.3.1.200). Genes: Lipt1 (INDMAC_R05491, A0A7L1GKX9)
  N(6)-[(R)-lipoyl]-L-lysyl-[glycine-cleavage complex H protein] + L-lysyl-[lipoyl-carrier protein] = L-lysyl-[glycine-cleavage complex H protein] + N(6)-[(R)-lipoyl]-L-lysyl-[lipoyl-carrier protein] [RHEA:16413]
  (R)-lipoyl-5'-AMP + L-lysyl-[lipoyl-carrier protein] = N(6)-[(R)-lipoyl]-L-lysyl-[lipoyl-carrier protein] + AMP + 2 H(+) [RHEA:20473]

Pathway: protein lipoylation via exogenous pathway (protein modification) in Indicator maculatus.
